One subsystem of 2494701.30 (emmamglass/ProbioticsAndWomensHealth), a genome-scale metabolic model of Enterobacter chengduensis: 3 reactions and 4 genes.
The model file names no subsystems; reactions are grouped by the subsystem or pathway that their identifiers have in BiGG, VMH, KEGG or MetaCyc, so a group may be only a fragment of its pathway.
The model names genes by KEGG entries, such as bdo:EL88_08185. These are probably homologs, not this organism's own genes.

reaction | equation | compartment | EC | gene rule | PMID
octanoyl-[acp]:protein N6-octanoyltransferase | Apoprotein + Octanoyl-ACP <=> Protein N6-(octanoyl)lysine + ACP + H+ | cytosol | 2.3.1.181 | bdo:EL88_08185 or echg:FY206_07335 | -
ATP:lipoate adenylyltransferase | (R)-Lipoic acid + ATP => PPi + Lipoyl-AMP | cytosol | 2.7.7.63 | echg:FY206_03830 or ece:Z5988 | -
rxn07585 | Lipoyl-AMP + Apoprotein <=> Protein N6-(lipoyl)lysine + AMP + 2 H+ | cytosol | 2.7.7.63 | echg:FY206_03830 or ece:Z5988 | -

Genes: bdo:EL88_08185, echg:FY206_07335, echg:FY206_03830, ece:Z5988

Subsystem: Lipoic acid metabolism